One subsystem of EMBL GEMs Bifidobacterium mongoliense DSM 21395, a genome-scale metabolic model of Bifidobacterium mongoliense DSM 21395: 4 reactions and 5 genes.
The model file names no subsystems; reactions are grouped by the subsystem or pathway that their identifiers have in BiGG, VMH, KEGG or MetaCyc, so a group may be only a fragment of its pathway.

reaction | equation | compartment | EC | gene rule | PMID
Glutaminase | L-Glutamine + H2O → L-Glutamate + Ammonium | cytosol | 6.3.5.5 | OU17_RS04300 | -
Glutamate dehydrogenase (NADP) | L-Glutamate + H2O + NADP+ ⇌ 2-Oxoglutarate + H+ + NADPH + Ammonium | cytosol | 1.4.1.4 | gdhA | -
Glutamate synthase (NADPH) | 2-Oxoglutarate + L-Glutamine + H+ + NADPH → 2 L-Glutamate + NADP+ | cytosol | 1.4.1.13 | OU17_RS04030 and gltB | -
Glutaminase | L-Glutamine + H2O → L-Glutamate + Ammonium | periplasm | 6.3.5.5 | OU17_RS00245 or OU17_RS04300 | -

Genes: gdhA, OU17_RS04300, OU17_RS00245, OU17_RS04030, gltB

Subsystem: Glutamate metabolism